A KEGG organism pathway
Organism: Galeopterus variegatus (Sunda flying lemur) (Eukaryotes > Animals > Mammals > Dermoptera)
The steps and any description are KEGG's general ones. This genome's genes are matched to them by orthology.

## Interactions and regulation (reference wiring, genes placed by orthology)
EGFR/103604776 [EGFR] activates GRB2.
SOS2 binds GRB2.
KRAS binds GRB2.
KRAS activates BRAF.
BRAF phosphorylates MAP2K1.
MAP2K1 phosphorylates MAPK1/MAPK3.
MAPK1/MAPK3 phosphorylates ETS1.
MAPK1/MAPK3 inhibits ETV6/ETV7.

## Genes
SPIRE2 (103581826): spire [K02098]
PIWIL4 (103592760): piwi-like protein 4 [K02156]
PIWIL2 (103598109): LOW QUALITY PROTEIN: piwi-like protein 2 [K02156]
PIWIL3 (103609777): piwi-like protein 3 [K02156]
103581624: Notch 1 [K02599]
NOTCH1 (103590877): neurogenic locus notch homolog protein 1 [K02599]
CPEB4 (103594890): cytoplasmic polyadenylation element-binding protein [K02602]
CPEB3 (103597737): cytoplasmic polyadenylation element-binding protein [K02602]
CPEB1 (103598778): cytoplasmic polyadenylation element-binding protein [K02602]
ETS1 (103585512): protein C-ets-1 [K02678]
SOS2 (103589434): son of sevenless homolog 2 isoform X1 [K03099]
ETV6 (103594134): transcription factor ETV6 [K03211]
ETV7 (103607369): transcription factor ETV7 isoform X1 [K03211]
EGFR (103595295): epidermal growth factor receptor [K04361; EC 2.7.10.1]
103604776: epidermal growth factor receptor-like [K04361; EC 2.7.10.1]
GRB2 (103585172): growth factor receptor-bound protein 2 [K04364]
BRAF (103596180): serine/threonine-protein kinase B-raf isoform X1 [K04365; EC 2.7.11.1]
MAP2K1 (103596129): dual specificity mitogen-activated protein kinase kinase 1 [K04368; EC 2.7.12.2]
MAPK1 (103592192): mitogen-activated protein kinase 1 [K04371; EC 2.7.11.24]
MAPK3 (103600324): mitogen-activated protein kinase 3 [K04371; EC 2.7.11.24]
KRAS (103599501): GTPase KRas [K07827]
103598534: Notch 2 [K20994]
NOTCH3 (103593431): neurogenic locus notch homolog protein 3 [K20995]
NOTCH4 (103603629): LOW QUALITY PROTEIN: neurogenic locus notch homolog protein 4 [K20996]

This pathway is Dorso-ventral axis formation - Galeopterus variegatus (Sunda flying lemur).
KEGG pathway gvr04320
Class: Organismal Systems > Development and regeneration
